Pathway: Pinene, camphor and geraniol degradation - Costertonia aggregata
KEGG pathway cagg00907
Organism: Costertonia aggregata (Prokaryotes > Bacteria > Bacteroidota > Costertonia)
The steps and any description are KEGG's general ones. This genome's genes are matched to them by orthology.
Class: Metabolism > Metabolism of terpenoids and polyketides

Reactions:
- 3-Hydroxy-3-(4-methylpent-3-en-1-yl)glutaryl-CoA => 7-Methyl-3-oxo-6-octenoyl-CoA. 3-Hydroxy-3-(4-methylpent-3-en-1-yl)glutaryl-CoA <=> 7-Methyl-3-oxo-6-octenoyl-CoA + Acetate (R08090, EC 4.1.3.4). Catalysed by hydroxymethylglutaryl-CoA lyase: HYG79_13315, HYG79_06690.
- 7-Methyl-3-oxo-6-octenoyl-CoA => 5-Methylhex-4-enoyl-CoA. 7-Methyl-3-oxo-6-octenoyl-CoA + CoA <=> 5-Methylhex-4-enoyl-CoA + Acetyl-CoA (R08091, EC 2.3.1.16). Catalysed by acetyl-CoA acyltransferase: HYG79_00855.
- 5-Methyl-3-oxo-4-hexenoyl-CoA => 3-Methylcrotonyl-CoA. 5-Methyl-3-oxo-4-hexenoyl-CoA + CoA <=> 3-Methylcrotonyl-CoA + Acetyl-CoA (R08095, EC 2.3.1.16). Catalysed by acetyl-CoA acyltransferase: HYG79_00855.
